Organism: Vigna angularis

Inferred computationally, by protein orthology, from the curated rice pathway; names of forms and residue numbers follow that pathway's proteins.

Steps in order:

1. glutamate-1-semialdehyde 2,1-aminomutase
Equation: glutamate-1-semialdehyde → 5-amino-levulinate
Takes place in: plastid stroma
Enzyme or catalyst: LOC108331853, glutamate-1-semialdehyde 2,1-aminomutase activity (EC 5.4.3.8)
Where:
  glutamate-1-semialdehyde = (S)-4-amino-5-oxopentanoic acid
  5-amino-levulinate = 5-ammoniolevulinate
Followed by: step 2

2. porphobilinogen synthase
Equation: 2 5-amino-levulinate → PBG + 2 H2O
Takes place in: plastid stroma
Enzyme or catalyst: LR48_Vigan04g175300, porphobilinogen synthase activity (EC 4.2.1.24)
Where:
  PBG = porphobilinogen(1-)
Followed by: step 3

3. hydroxymethylbilane synthase
Equation: 4 PBG + H2O → 4 NH3 + HMBL
Takes place in: plastid stroma
Enzyme or catalyst: Homologues of hydroxymethylbilane synthase (LOC_OS02G07230.1), hydroxymethylbilane synthase activity (EC 2.5.1.61)
Where:
  HMBL = preuroporphyrinogen(8-)
  Homologues of hydroxymethylbilane synthase (LOC_OS02G07230.1) = any of LR48_Vigan442s011300, LR48_Vigan118s001500
Followed by: step 4

4. uroporphyrinogen-III synthase
Equation: HMBL → H2O + uroporphyrinogen-III
Takes place in: plastid stroma
Enzyme or catalyst: LR48_Vigan09g018700, uroporphyrinogen-III synthase activity (EC 4.2.1.75)

Members (5): LOC108331853, LR48_Vigan04g175300, LR48_Vigan09g018700, LR48_Vigan118s001500, LR48_Vigan442s011300

Name of the pathway: Tetrapyrrole biosynthesis I
Plant Reactome R-VAN-4827054; GO: tetrapyrrole biosynthetic process (GO:0033014)

Part of: Cofactor biosyntheses